L-threonine biosynthesis in Methylobacter tundripaludum SV96

Class: Amino-acid biosynthesis. Proteins placed by automatic annotation (unreviewed entries).

Sub-pathway: L-threonine from L-aspartate
Step 1 of 5: aspartate kinase (EC 2.7.2.4). Genes: Mettu_4081 (G3J156)
  L-aspartate + ATP = 4-phospho-L-aspartate + ADP [RHEA:23776]
Step 2 of 5: aspartate-semialdehyde dehydrogenase (EC 1.2.1.11). Genes: asd (Mettu_0093, G3IT51)
  L-aspartate 4-semialdehyde + phosphate + NADP(+) = 4-phospho-L-aspartate + NADPH + H(+) [RHEA:24284]
Step 3 of 5: homoserine dehydrogenase (EC 1.1.1.3). Genes: Mettu_1040 (G3IS27)
  L-homoserine + NAD(+) = L-aspartate 4-semialdehyde + NADH + H(+) [RHEA:15757]
Step 4 of 5: homoserine kinase (EC 2.7.1.39). Genes: thrB (Mettu_2117, G3IQR8)
  L-homoserine + ATP = O-phospho-L-homoserine + ADP + H(+) [RHEA:13985]
Step 5 of 5: threonine synthase (EC 4.2.3.1). Genes: Mettu_1041 (G3IS28)
  O-phospho-L-homoserine + H2O = L-threonine + phosphate [RHEA:10840]
